Organism: Raphanus sativus. Proteins placed by automatic annotation (unreviewed entries).

Member: diphthine methyl ester synthase (EC 2.1.1.314). Genes: LOC108822679 (A0A6J0KTR9)
  2-[(3S)-amino-3-carboxypropyl]-L-histidyl-[translation elongation factor 2] + 4 S-adenosyl-L-methionine = diphthine methyl ester-[translation elongation factor 2] + 4 S-adenosyl-L-homocysteine + 3 H(+) [RHEA:42652]
Other members. Genes: LOC108805379 (A0A6J0JB94)

Pathway: peptidyl-diphthamide biosynthesis (protein modification) in Raphanus sativus.
